Target: Ugp2
Organism: Rattus norvegicus (translated from human by orthology)
Evidence: text mining, prediction, high-throughput screens or automatic expansion of pathway diagrams; not curated as such by hand
Identifier: A0A9K3Y8H8

Text-mined or predicted regulation:
A6HC66 regulates transcription of Ugp2 [HTRIdb, PAZAR, DoRothEA confidence D; PMID 19828020]
E2f4 regulates transcription of Ugp2 [HTRIdb, PAZAR, DoRothEA confidence D; PMID 17531812]
Tcf12 (Transcription factor 12) induces transcription of Ugp2 [ExTRI; PMID 21999571]
Transcription factors without a cited paper, each regulates transcription of Ugp2: A0A8I5ZMQ8, Egr1, Ets1, Foxa1, Hnf4a, Runx1, Tfap2c [PAZAR, DoRothEA confidence D]; Atf2, Hbp1, Irf3, Klf1, Sp4 [ReMap, DoRothEA confidence D]; Fos [ENCODE-proximal, PAZAR, DoRothEA confidence D]; Nfyb, Sin3a, Sp1, Taf7 [ENCODE-proximal]